Organism: Brassica napus
Source: MapMan bin assignment (PLAZA 5.0)

Acyl carrier protein (11):
A02p13160, A02p31460, A03p24830, A04p10180, A05p04770, A07p32770, C02p21280, C03p29610, C04p05580, C04p43660, C06p38980

Phosphopantetheinyl transferase (4):
A05p34090, A05p37870, C05p51840, C05p56660

Malonyl-CoA synthetase (4):
A01p37930, C01p48140, C05p50330, A05p33330

Malonyl-CoA:ACP transacylase (6):
C03p19860, A04p22970, C04p20390, A05p15240, C04p59110, A03p16880

Ketoacyl-ACP (2):
A03p44380, C03p54990

Hydroxyacyl-ACP dehydratase (3):
A03p11220, C09p52960, A10p17550

Enoyl-ACP reductase (2):
C01p33680, A01p26450

MapMan bin: Lipid metabolism > fatty acid biosynthesis > mitochondrial fatty acid synthase (mtFAS) system
Identifier: 5.1.5
Parent bin: Lipid metabolism > fatty acid biosynthesis
Child terms with annotated genes: Lipid metabolism > fatty acid biosynthesis > mitochondrial fatty acid synthase (mtFAS) system > acyl carrier protein (mtACP) (11); Lipid metabolism > fatty acid biosynthesis > mitochondrial fatty acid synthase (mtFAS) system > phosphopantetheinyl transferase (mtPPT) (4); Lipid metabolism > fatty acid biosynthesis > mitochondrial fatty acid synthase (mtFAS) system > malonyl-CoA synthetase (mtMCS) (4); Lipid metabolism > fatty acid biosynthesis > mitochondrial fatty acid synthase (mtFAS) system > malonyl-CoA:ACP transacylase (MCAT) (6); Lipid metabolism > fatty acid biosynthesis > mitochondrial fatty acid synthase (mtFAS) system > ketoacyl-ACP synthase (mtKAS) (2); Lipid metabolism > fatty acid biosynthesis > mitochondrial fatty acid synthase (mtFAS) system > hydroxyacyl-ACP dehydratase (mtHD) (3); Lipid metabolism > fatty acid biosynthesis > mitochondrial fatty acid synthase (mtFAS) system > enoyl-ACP reductase (mtER) (2)
